One subsystem of ecModel_batch (Yeast-Species-GEMs, ec_Zygosaccharomyces_rouxii_GEM), a genome-scale metabolic model of Zygosaccharomyces rouxii: 76 reactions and 9 genes.

reaction | equation | compartment | EC | gene rule | PMID
acetyl-CoA C-acyltransferase (palmitoyl-CoA) | 3-oxooctadecanoyl-CoA + CoA => acetyl-CoA + palmitoyl-CoA | peroxisome | 2.3.1.16 | C5DSG5_ZYGRC | -
acyl-CoA oxidase (hexadecanoyl-CoA) | oxygen + palmitoyl-CoA => hexadec-2-enoyl-CoA + hydrogen peroxide | peroxisome | 1.3.3.6 | C5E4S2_ZYGRC | -
peroxisomal acyl-CoA thioesterase | H2O + palmitoyl-CoA => CoA + H+ + palmitate | peroxisome | 3.1.2.2 | C5E0C2_ZYGRC or ZYRO0F13552g | -
acetyl-CoA C-acyltransferase (tetracosanoyl-CoA) | 3-oxohexacosanoyl-CoA + CoA => acetyl-CoA + tetracosanoyl-CoA | peroxisome | 2.3.1.16 | C5DSG5_ZYGRC | -
acyl-CoA oxidase (tetracosanoyl-CoA) | oxygen + tetracosanoyl-CoA => hydrogen peroxide + trans-tetracos-2-enoyl-CoA | peroxisome | 1.3.3.6 | C5E4S2_ZYGRC | -
acetyl-CoA C-acyltransferase (myristoyl-CoA) | 3-oxopalmitoyl-CoA + CoA => acetyl-CoA + myristoyl-CoA | peroxisome | 2.3.1.16 | C5DSG5_ZYGRC | -
acyl-CoA oxidase (tetradecanoyl-CoA) | myristoyl-CoA + oxygen => hydrogen peroxide + trans-tetradec-2-enoyl-CoA | peroxisome | 1.3.3.6 | C5E4S2_ZYGRC | -
peroxisomal acyl-CoA thioesterase | H2O + myristoyl-CoA => CoA + H+ + myristate | peroxisome | 3.1.2.2 | C5E0C2_ZYGRC or ZYRO0F13552g | -
acetyl-CoA C-acyltransferase (lauroyl-CoA) | 3-oxotetradecanoyl-CoA + CoA => acetyl-CoA + lauroyl-CoA | peroxisome | 2.3.1.16 | C5DSG5_ZYGRC | -
acyl-CoA oxidase (dodecanoyl-CoA) | lauroyl-CoA + oxygen => hydrogen peroxide + trans-dodec-2-enoyl-CoA | peroxisome | 1.3.3.6 | C5E4S2_ZYGRC | -
peroxisomal acyl-CoA thioesterase | H2O + lauroyl-CoA => CoA + H+ + laurate | peroxisome | 3.1.2.2 | C5E0C2_ZYGRC or ZYRO0F13552g | -
acetyl-CoA C-acyltransferase (octanoyl-CoA) | 3-oxodecanoyl-CoA + CoA => acetyl-CoA + octanoyl-CoA | peroxisome | 2.3.1.16 | C5DSG5_ZYGRC | -
peroxisomal acyl-CoA thioesterase | H2O + octanoyl-CoA => CoA + H+ + octanoate | peroxisome | 3.1.2.2 | C5E0C2_ZYGRC or ZYRO0F13552g | -
acyl-CoA oxidase (octanoyl-CoA) | octanoyl-CoA + oxygen => hydrogen peroxide + trans-oct-2-enoyl-CoA | peroxisome | 1.3.3.6 | C5E4S2_ZYGRC | -
acetyl-CoA C-acyltransferase (decanoyl-CoA) | 3-oxolauroyl-CoA + CoA => acetyl-CoA + decanoyl-CoA | peroxisome | 2.3.1.16 | C5DSG5_ZYGRC | -
acyl-CoA oxidase (decanoyl-CoA) | decanoyl-CoA + oxygen => hydrogen peroxide + trans-dec-2-enoyl-CoA | peroxisome | 1.3.3.6 | C5E4S2_ZYGRC | -
peroxisomal acyl-CoA thioesterase | decanoyl-CoA + H2O => CoA + decanoate + H+ | peroxisome | 3.1.2.2 | C5E0C2_ZYGRC or ZYRO0F13552g | -
acyl-CoA oxidase (hexacosanoyl-CoA) | hexacosanoyl-CoA + oxygen => hydrogen peroxide + trans-hexacos-2-enoyl-CoA | peroxisome | 1.3.3.6 | C5E4S2_ZYGRC | -
3-oxoacyl-ACP reductase (3-hydroxybutanoyl-ACP) | H+ + NADPH + acetoacetyl-ACP => NADP(+) + 3-hydroxybutanoyl-ACP | mitochondrion | 1.1.1.100 | C5E4J9_ZYGRC | -
3-oxoacyl-ACP reductase (3-hydroxyhexanoyl-ACP) | H+ + NADPH + 3-oxo-hexanoyl-ACP => NADP(+) + 3-hydroxyhexanoyl-ACP | mitochondrion | 1.1.1.100 | C5E4J9_ZYGRC | -
3-oxoacyl-ACP reductase (3-hydroxyoctanoyl-ACP) | H+ + NADPH + 3-oxo-octanoyl-ACP => NADP(+) + 3-hydroxyoctanoyl-ACP | mitochondrion | 1.1.1.100 | C5E4J9_ZYGRC | -
peroxisomal acyl-CoA thioesterase (16:1) | H2O + palmitoleoyl-CoA(4-) => CoA + H+ + palmitoleate | peroxisome | 3.1.2.2 | C5E0C2_ZYGRC or ZYRO0F13552g | -
peroxisomal acyl-CoA thioesterase (18:1) | H2O + oleoyl-CoA => CoA + H+ + oleate | peroxisome | 3.1.2.2 | C5E0C2_ZYGRC or ZYRO0F13552g | -
acyl-CoA oxidase (palmitoleoyl-CoA) | oxygen + palmitoleoyl-CoA(4-) => hydrogen peroxide + trans-2,cis-9-hexadecadienoyl-CoA | peroxisome | 1.3.3.6 | C5E4S2_ZYGRC | -
acyl-CoA oxidase (oleoyl-CoA) | oleoyl-CoA + oxygen => hydrogen peroxide + trans-2,cis-9-octadecadienoyl-CoA | peroxisome | 1.3.3.6 | C5E4S2_ZYGRC | -
acetyl-CoA C-acyltransferase (acetyl-CoA) | CoA + acetoacetyl-CoA => 2 acetyl-CoA | peroxisome | 2.3.1.16 | C5DSG5_ZYGRC | -
acetyl-CoA C-acyltransferase (butanoyl-CoA) | CoA + 3-oxohexanoyl-CoA => acetyl-CoA + butanoyl-CoA | peroxisome | 2.3.1.16 | C5DSG5_ZYGRC | -
peroxisomal acyl-CoA thioesterase (4:0) | H2O + butanoyl-CoA => CoA + H+ + butyrate | peroxisome | 3.1.2.2 | C5E0C2_ZYGRC or ZYRO0F13552g | -
acyl-CoA oxidase (butanoyl-CoA) | oxygen + butanoyl-CoA => hydrogen peroxide + but-2-enoyl-CoA | peroxisome | 1.3.3.6 | C5E4S2_ZYGRC | -
acetyl-CoA C-acyltransferase (hexanoyl-CoA) | CoA + 3-oxooctanoyl-CoA => acetyl-CoA + hexanoyl-CoA | peroxisome | 2.3.1.16 | C5DSG5_ZYGRC | -
peroxisomal acyl-CoA thioesterase (6:0) | H2O + hexanoyl-CoA => CoA + H+ + hexanoate | peroxisome | 3.1.2.2 | C5E0C2_ZYGRC or ZYRO0F13552g | -
acyl-CoA oxidase (hexanoyl-CoA) | oxygen + hexanoyl-CoA => hydrogen peroxide + trans-hex-2-enoyl-CoA | peroxisome | 1.3.3.6 | C5E4S2_ZYGRC | -
acetyl-CoA C-acyltransferase (stearoyl-CoA) | CoA + 3-oxoicosanoyl-CoA => acetyl-CoA + stearoyl-CoA | peroxisome | 2.3.1.16 | C5DSG5_ZYGRC | -
acyl-CoA oxidase (octadecanoyl-CoA) | oxygen + stearoyl-CoA => hydrogen peroxide + trans-octadec-2-enoyl-CoA | peroxisome | 1.3.3.6 | C5E4S2_ZYGRC | -
peroxisomal acyl-CoA thioesterase | H2O + stearoyl-CoA => CoA + H+ + stearate | peroxisome | 3.1.2.2 | C5E0C2_ZYGRC or ZYRO0F13552g | -
acetyl-CoA C-acyltransferase (icosanoyl-CoA) | CoA + 3-oxodocosanoyl-CoA => acetyl-CoA + icosanoyl-CoA | peroxisome | 2.3.1.16 | C5DSG5_ZYGRC | -
acyl-CoA oxidase (icosanoyl-CoA) | oxygen + icosanoyl-CoA => hydrogen peroxide + trans-icos-2-enoyl-CoA | peroxisome | 1.3.3.6 | C5E4S2_ZYGRC | -
acetyl-CoA C-acyltransferase (docosanoyl-CoA) | CoA + 3-oxotetracosanoyl-CoA => acetyl-CoA + docosanoyl-CoA | peroxisome | 2.3.1.16 | C5DSG5_ZYGRC | -
acyl-CoA oxidase (docosanoyl-CoA) | oxygen + docosanoyl-CoA => hydrogen peroxide + trans-docos-2-enoyl-CoA | peroxisome | 1.3.3.6 | C5E4S2_ZYGRC | -
acetyl-CoA C-acyltransferase (cis-tetradec-7-enoyl-CoA) | CoA + 3-oxo-cis-hexadec-9-enoyl-CoA => acetyl-CoA + cis-tetradec-7-enoyl-CoA | peroxisome | 2.3.1.16 | C5DSG5_ZYGRC | -
acyl-CoA oxidase (cis-tetradec-7-enoyl-CoA) | oxygen + cis-tetradec-7-enoyl-CoA => hydrogen peroxide + trans-2,cis-7-tetradecadienoyl-CoA | peroxisome | 1.3.3.6 | C5E4S2_ZYGRC | -
acetyl-CoA C-acyltransferase (cis-dodec-5-enoyl-CoA) | CoA + 3-oxo-cis-tetradec-7-enoyl-CoA => acetyl-CoA + cis-dodec-5-enoyl-CoA | peroxisome | 2.3.1.16 | C5DSG5_ZYGRC | -
acyl-CoA oxidase (cis-dodec-5-enoyl-CoA) | oxygen + cis-dodec-5-enoyl-CoA => hydrogen peroxide + trans-2,cis-5-dodecadienoyl-CoA | peroxisome | 1.3.3.6 | C5E4S2_ZYGRC | -
acetyl-CoA C-acyltransferase (cis-dec-3-enoyl-CoA) | CoA + 3-oxo-cis-dodec-5-enoyl-CoA => acetyl-CoA + cis-dec-3-enoyl-CoA | peroxisome | 2.3.1.16 | C5DSG5_ZYGRC | -
acetyl-CoA C-acyltransferase (cis-hexadec-7-enoyl-CoA) | CoA + 3-oxo-cis-octadec-9-enoyl-CoA => acetyl-CoA + cis-hexadec-7-enoyl-CoA | peroxisome | 2.3.1.16 | C5DSG5_ZYGRC | -
acyl-CoA oxidase (cis-hexadec-7-enoyl-CoA) | oxygen + cis-hexadec-7-enoyl-CoA => hydrogen peroxide + trans-2,cis-7-hexadecadienoyl-CoA | peroxisome | 1.3.3.6 | C5E4S2_ZYGRC | -
acetyl-CoA C-acyltransferase (cis-tetradec-5-enoyl-CoA) | CoA + 3-oxo-cis-hexadec-7-enoyl-CoA => acetyl-CoA + cis-tetradec-5-enoyl-CoA | peroxisome | 2.3.1.16 | C5DSG5_ZYGRC | -
acyl-CoA oxidase (cis-tetradec-5-enoyl-CoA) | oxygen + cis-tetradec-5-enoyl-CoA => hydrogen peroxide + trans-2,cis-5-tetradecadienoyl-CoA | peroxisome | 1.3.3.6 | C5E4S2_ZYGRC | -
acetyl-CoA C-acyltransferase (cis-dodec-3-enoyl-CoA) | CoA + 3-oxo-cis-tetradec-5-enoyl-CoA => acetyl-CoA + cis-dodec-3-enoyl-CoA | peroxisome | 2.3.1.16 | C5DSG5_ZYGRC | -
trans-2-enoyl-CoA reductase (n-C14:0CoA) | H+ + NADPH + trans-tetradec-2-enoyl-CoA => myristoyl-CoA + NADP(+) | endoplasmic reticulum membrane | 1.3.1.93 | C5DPP5_ZYGRC | -
trans-2-enoyl-CoA reductase (n-C16:0CoA) | H+ + NADPH + trans-hexadec-2-enoyl-CoA => palmitoyl-CoA + NADP(+) | endoplasmic reticulum membrane | 1.3.1.93 | C5DPP5_ZYGRC | -
palmitoyl-CoA desaturase (n-C16:0CoA -> n-C16:1CoA), ER membrane (No1) | H+ [endoplasmic reticulum membrane] + palmitoyl-CoA [endoplasmic reticulum membrane] + oxygen [endoplasmic reticulum membrane] + NADH [endoplasmic reticulum membrane] + 0.00055556 prot_C5DT32 [cytoplasm] => 2 H2O [endoplasmic reticulum membrane] + palmitoleoyl-CoA(4-) [endoplasmic reticulum membrane] + NAD [endoplasmic reticulum membrane] | several | - | C5DT32_ZYGRC | -
trans-2-enoyl-CoA reductase (n-C18:0CoA) | H+ + NADPH + trans-octadec-2-enoyl-CoA => stearoyl-CoA + NADP(+) | endoplasmic reticulum membrane | 1.3.1.93 | C5DPP5_ZYGRC | -
elongase II or III (3-oxoicosanoyl-CoA) (No1) | malonyl-CoA [endoplasmic reticulum membrane] + H+ [endoplasmic reticulum membrane] + stearoyl-CoA [endoplasmic reticulum membrane] + 3.8052e-05 prot_C5DRC9 [cytoplasm] => CO2 [endoplasmic reticulum membrane] + CoA [endoplasmic reticulum membrane] + 3-oxoicosanoyl-CoA [endoplasmic reticulum membrane] | several | - | C5DRC9_ZYGRC | -
stearoyl-CoA desaturase (n-C18:0CoA -> n-C18:1CoA), ER membrane (No1) | H+ [endoplasmic reticulum membrane] + stearoyl-CoA [endoplasmic reticulum membrane] + oxygen [endoplasmic reticulum membrane] + NADH [endoplasmic reticulum membrane] + 0.00079365 prot_C5DT32 [cytoplasm] => 2 H2O [endoplasmic reticulum membrane] + NAD [endoplasmic reticulum membrane] + oleoyl-CoA [endoplasmic reticulum membrane] | several | - | C5DT32_ZYGRC | -
trans-2-enoyl-CoA reductase (n-C20:0CoA) | H+ + NADPH + trans-icos-2-enoyl-CoA => icosanoyl-CoA + NADP(+) | endoplasmic reticulum membrane | 1.3.1.93 | C5DPP5_ZYGRC | -
elongase II or III (3-oxodocosanoyl-CoA) (No1) | malonyl-CoA [endoplasmic reticulum membrane] + H+ [endoplasmic reticulum membrane] + icosanoyl-CoA [endoplasmic reticulum membrane] + 3.8052e-05 prot_C5DRC9 [cytoplasm] => CO2 [endoplasmic reticulum membrane] + CoA [endoplasmic reticulum membrane] + 3-oxodocosanoyl-CoA [endoplasmic reticulum membrane] | several | - | C5DRC9_ZYGRC | -
trans-2-enoyl-CoA reductase (n-C22:0CoA) | H+ + NADPH + trans-docos-2-enoyl-CoA => docosanoyl-CoA + NADP(+) | endoplasmic reticulum membrane | 1.3.1.93 | C5DPP5_ZYGRC | -
elongase II or III (3-oxotetracosanoyl-CoA) (No1) | malonyl-CoA [endoplasmic reticulum membrane] + H+ [endoplasmic reticulum membrane] + docosanoyl-CoA [endoplasmic reticulum membrane] + 3.8052e-05 prot_C5DRC9 [cytoplasm] => CO2 [endoplasmic reticulum membrane] + CoA [endoplasmic reticulum membrane] + 3-oxotetracosanoyl-CoA [endoplasmic reticulum membrane] | several | - | C5DRC9_ZYGRC | -
trans-2-enoyl-CoA reductase (n-C24:0CoA) | H+ + NADPH + trans-tetracos-2-enoyl-CoA => tetracosanoyl-CoA + NADP(+) | endoplasmic reticulum membrane | 1.3.1.93 | C5DPP5_ZYGRC | -
elongase III (3-oxohexacosanoyl-CoA) (No1) | malonyl-CoA [endoplasmic reticulum membrane] + H+ [endoplasmic reticulum membrane] + tetracosanoyl-CoA [endoplasmic reticulum membrane] + 3.8052e-05 prot_C5DRC9 [cytoplasm] => CO2 [endoplasmic reticulum membrane] + CoA [endoplasmic reticulum membrane] + 3-oxohexacosanoyl-CoA [endoplasmic reticulum membrane] | several | - | C5DRC9_ZYGRC | -
trans-2-enoyl-CoA reductase (n-C26:0CoA) | H+ + NADPH + trans-hexacos-2-enoyl-CoA => NADP(+) + hexacosanoyl-CoA | endoplasmic reticulum membrane | 1.3.1.93 | C5DPP5_ZYGRC | -
B-hydroxyacyl-CoA dehydratase (trans-tetradec-2-enoyl-CoA) (No1) | (S)-3-hydroxytetradecanoyl-CoA [endoplasmic reticulum membrane] + 1.382e-10 prot_C5E0T0 [cytoplasm] => H2O [endoplasmic reticulum membrane] + trans-tetradec-2-enoyl-CoA [endoplasmic reticulum membrane] | several | - | C5E0T0_ZYGRC | -
B-hydroxyacyl-CoA dehydratase (trans-tetradec-2-enoyl-CoA) (reversible) (No1) | H2O [endoplasmic reticulum membrane] + trans-tetradec-2-enoyl-CoA [endoplasmic reticulum membrane] + 1.382e-10 prot_C5E0T0 [cytoplasm] => (S)-3-hydroxytetradecanoyl-CoA [endoplasmic reticulum membrane] | several | - | C5E0T0_ZYGRC | -
B-hydroxyacyl-CoA dehydratase (trans-hexadec-2-enoyl-CoA) (No1) | (S)-3-hydroxypalmitoyl-CoA [endoplasmic reticulum membrane] + 1.382e-10 prot_C5E0T0 [cytoplasm] => H2O [endoplasmic reticulum membrane] + trans-hexadec-2-enoyl-CoA [endoplasmic reticulum membrane] | several | - | C5E0T0_ZYGRC | -
B-hydroxyacyl-CoA dehydratase (trans-hexadec-2-enoyl-CoA) (reversible) (No1) | H2O [endoplasmic reticulum membrane] + trans-hexadec-2-enoyl-CoA [endoplasmic reticulum membrane] + 1.382e-10 prot_C5E0T0 [cytoplasm] => (S)-3-hydroxypalmitoyl-CoA [endoplasmic reticulum membrane] | several | - | C5E0T0_ZYGRC | -
B-hydroxyacyl-CoA dehydratase (trans-octadec-2-enoyl-CoA) (No1) | 3-hydroxyoctadecanoyl-CoA [endoplasmic reticulum membrane] + 1.382e-10 prot_C5E0T0 [cytoplasm] => H2O [endoplasmic reticulum membrane] + trans-octadec-2-enoyl-CoA [endoplasmic reticulum membrane] | several | - | C5E0T0_ZYGRC | -
B-hydroxyacyl-CoA dehydratase (trans-octadec-2-enoyl-CoA) (reversible) (No1) | H2O [endoplasmic reticulum membrane] + trans-octadec-2-enoyl-CoA [endoplasmic reticulum membrane] + 1.382e-10 prot_C5E0T0 [cytoplasm] => 3-hydroxyoctadecanoyl-CoA [endoplasmic reticulum membrane] | several | - | C5E0T0_ZYGRC | -
B-hydroxyacyl-CoA dehydratase (trans-icos-2-enoyl-CoA) (No1) | 3-hydroxyicosanoyl-CoA [endoplasmic reticulum membrane] + 1.382e-10 prot_C5E0T0 [cytoplasm] => H2O [endoplasmic reticulum membrane] + trans-icos-2-enoyl-CoA [endoplasmic reticulum membrane] | several | - | C5E0T0_ZYGRC | -
B-hydroxyacyl-CoA dehydratase (trans-icos-2-enoyl-CoA) (reversible) (No1) | H2O [endoplasmic reticulum membrane] + trans-icos-2-enoyl-CoA [endoplasmic reticulum membrane] + 1.382e-10 prot_C5E0T0 [cytoplasm] => 3-hydroxyicosanoyl-CoA [endoplasmic reticulum membrane] | several | - | C5E0T0_ZYGRC | -
B-hydroxyacyl-CoA dehydratase (trans-docos-2-enoyl-CoA) (No1) | 3-hydroxydocosanoyl-CoA [endoplasmic reticulum membrane] + 1.382e-10 prot_C5E0T0 [cytoplasm] => H2O [endoplasmic reticulum membrane] + trans-docos-2-enoyl-CoA [endoplasmic reticulum membrane] | several | - | C5E0T0_ZYGRC | -
B-hydroxyacyl-CoA dehydratase (trans-docos-2-enoyl-CoA) (reversible) (No1) | H2O [endoplasmic reticulum membrane] + trans-docos-2-enoyl-CoA [endoplasmic reticulum membrane] + 1.382e-10 prot_C5E0T0 [cytoplasm] => 3-hydroxydocosanoyl-CoA [endoplasmic reticulum membrane] | several | - | C5E0T0_ZYGRC | -
B-hydroxyacyl-CoA dehydratase (trans-tetracos-2-enoyl-CoA) (No1) | 3-hydroxytetracosanoyl-CoA [endoplasmic reticulum membrane] + 1.382e-10 prot_C5E0T0 [cytoplasm] => H2O [endoplasmic reticulum membrane] + trans-tetracos-2-enoyl-CoA [endoplasmic reticulum membrane] | several | - | C5E0T0_ZYGRC | -
B-hydroxyacyl-CoA dehydratase (trans-tetracos-2-enoyl-CoA) (reversible) (No1) | H2O [endoplasmic reticulum membrane] + trans-tetracos-2-enoyl-CoA [endoplasmic reticulum membrane] + 1.382e-10 prot_C5E0T0 [cytoplasm] => 3-hydroxytetracosanoyl-CoA [endoplasmic reticulum membrane] | several | - | C5E0T0_ZYGRC | -
B-hydroxyacyl-CoA dehydratase (trans-hexacos-2-enoyl-CoA) (No1) | (S)-3-hydroxyhexacosanoyl-CoA [endoplasmic reticulum membrane] + 1.382e-10 prot_C5E0T0 [cytoplasm] => H2O [endoplasmic reticulum membrane] + trans-hexacos-2-enoyl-CoA [endoplasmic reticulum membrane] | several | - | C5E0T0_ZYGRC | -
B-hydroxyacyl-CoA dehydratase (trans-hexacos-2-enoyl-CoA) (reversible) (No1) | H2O [endoplasmic reticulum membrane] + trans-hexacos-2-enoyl-CoA [endoplasmic reticulum membrane] + 1.382e-10 prot_C5E0T0 [cytoplasm] => (S)-3-hydroxyhexacosanoyl-CoA [endoplasmic reticulum membrane] | several | - | C5E0T0_ZYGRC | -

Subsystem: Biosynthesis of unsaturated fatty acids